MapMan bin: Protein translocation > chloroplast > thylakoid membrane SRP insertion system > SRP receptor protein (cpFtsY)
Species: Calamus simplicifolius
Database: MapMan bin assignment (PLAZA 5.0)
Identifier: 23.1.7.4
Parent bin: Protein translocation > chloroplast > thylakoid membrane SRP insertion system

Genes assigned to this bin (1):
- CALSI_Maker00043543
